Guanine degradation in Thalassolituus oleivorans MIL-1

Class: Purine metabolism. Proteins placed by automatic annotation (unreviewed entries).

Sub-pathway: xanthine from guanine
Step 1 of 1: guanine deaminase (EC 3.5.4.3). Genes: TOL_3278 (M5DWK3)
  guanine + H2O + H(+) = xanthine + NH4(+) [RHEA:14665]
